Organism: Rhizobium johnstonii 3841, genome GCF_000009265.1 (Alphaproteobacteria); 9 of 12 orthologous groups of one pathway present.

- AtpA, FoF1-type ATP synthase, alpha subunit (COG0056; EC 7.1.2.2): RL_RS22740 (WP_003543468.1, 509 aa)
- AtpD, FoF1-type ATP synthase, beta subunit (COG0055; EC 7.1.2.2): RL_RS22730 (WP_011653785.1, 478 aa)
- AtpG, FoF1-type ATP synthase, gamma subunit (COG0224; EC 7.1.2.2): RL_RS22735 (WP_003543466.1, 294 aa)
- AtpH, FoF1-type ATP synthase, delta subunit (COG0712; EC 7.1.2.2): RL_RS22745 (WP_011653786.1, 188 aa)
- AtpC, FoF1-type ATP synthase, epsilon subunit (COG0355; EC 7.1.2.2): RL_RS22720 (WP_003543460.1, 135 aa)
- AtpB, FoF1-type ATP synthase, membrane subunit a (COG0356; EC 7.1.2.2): RL_RS04830 (WP_011650667.1, 250 aa)
- AtpF, FoF1-type ATP synthase, membrane subunit b or b' (COG0711; EC 7.1.2.2): RL_RS04840 (WP_011650668.1, 207 aa), RL_RS04845 (WP_011650669.1, 162 aa)
- AtpE, FoF1-type ATP synthase, membrane subunit c/Archaeal/vacuolar-type H+-ATPase, subunit K (COG0636; EC 7.1.2.2): RL_RS04835 (WP_003545854.1, 75 aa)
- AtpZ, FoF1-type ATP synthase AtpZ/Atp1/AtpQ subunit, putative Ca2+/Mg2+ transporter (COG5336; EC 7.1.2.2): RL_RS04825 (WP_011650666.1, 110 aa)
Not found in this genome: AtpI (COG3312), Atp1 (COG5756), AtpR (COG5757)

Pathway or system: FoF1-type ATP synthase.
